A6HQV7
Organism: Rattus norvegicus (translated from human by orthology)
Identifier: A6HQV7

Regulation collected from pathway and interaction resources:
- Binding partners, no direction known: A0A8I5XZW6 [HuRI, IntAct; PMID 25416956, 32296183]; A0A8I6A5D0 [HuRI, IntAct; PMID 25416956, 32296183]; A0A8I6A7N6 [HuRI, IntAct; PMID 25416956, 32296183]; A0A8I6B451 [HuRI, IntAct; PMID 25416956, 32296183]; A0A8I6GGB1 [HuRI, IntAct; PMID 25416956, 32296183]; A6HQV7 [HINT, HPRD, HuRI, InnateDB, IntAct; PMID 29078335, 32492370, 16189514, 25416956, 32296183]; A6IYS0 [HuRI, IntAct; PMID 21516116, 32296183]; A6J025 [HINT, HuRI, IntAct; PMID 36950384, 32296183]; A6K3H9 [HuRI, IntAct; PMID 25416956, 31515488, 32296183]; Csnk2a1 [HuRI, IntAct; PMID 25416956, 29892012, 32296183]; Fam90a1l1 [HuRI, IntAct; PMID 25416956, 32296183]; L3mbtl2 [HINT, IntAct; PMID 26871637, 25416956]; Nkapd1 [HuRI, IntAct; PMID 25416956, 32296183]; Ppara [HPRD, HuRI, SPIKE; PMID 16189514]; Srek1ip1 [HuRI, IntAct; PMID 25416956, 32296183]; Srek1ip1-ps1 [HuRI, IntAct; PMID 25416956, 32296183]